Pyruvate fermentation in Cryobacterium luteum

Class: Fermentation. Proteins placed by automatic annotation (unreviewed entries).

Sub-pathway: formate from pyruvate
Step 1 of 1: formate C-acetyltransferase (EC 2.3.1.54). Genes: pflB (E3O10_04945, A0A1H8K9L5)
  formate + acetyl-CoA = pyruvate + CoA [RHEA:11844]
